Disease: Mitochondrial Complex II Deficiency Nuclear Type 2
Species: Mus musculus
Database: Rat Genome Database disease ontology annotations
Identifier: DOID:9008405
Synonyms: MC2DN2; MITOCHONDRIAL COMPLEX 2 DEFICIENCY, NUCLEAR TYPE 2; SDHAF1-RELATED CONDITION
Parent terms: is a mitochondrial complex II deficiency
Evidence codes: ISO sequence orthology

Genes annotated directly (1):
- Sdhaf1 (succinate dehydrogenase complex assembly factor 1): ISO from OMIM; ISO from ClinVar PMID:19465911
